# Enterococcus sp. AZ177

Carbohydrate-active enzymes of this genome, by CAZy family (locus or protein name [GenBank protein]).
Taxonomy ID: 2774726
Lineage: cellular organisms; Bacteria; Bacillati; Bacillota; Bacilli; Lactobacillales; Enterococcaceae; Enterococcus; unclassified Enterococcus
Glycoside Hydrolases (GH) in 42 proteins; GlycosylTransferases (GT) in 24 proteins; Carbohydrate Esterases (CE) in 2 proteins; Auxiliary Activitys (AA) in 2 proteins; Carbohydrate-Binding Modules (CBM) in 7 proteins

GH1 (10): IGJ34_000444 [XUD02503.1]; IGJ34_001084 [XUD03137.1]; IGJ34_000517 [XUD02576.1]; IGJ34_002669 [XUD04695.1]; IGJ34_000485 [XUD02544.1]; IGJ34_000447 [XUD02506.1]; IGJ34_001794 [XUD03827.1]; IGJ34_002378 [XUD04405.1]; IGJ34_002634 [XUD04660.1]; IGJ34_000435 [XUD02494.1]
GH3 (1): IGJ34_001172 [XUD03224.1]
GH4 (3): IGJ34_001481 [XUD03515.1]; IGJ34_001840 [XUD03873.1]; IGJ34_002473 [XUD04499.1]
GH13 (3): IGJ34_001367 (fragment) [XUD03401.1]; IGJ34_002107 [XUD04138.1]; IGJ34_002859 [XUD04856.1]
GH18 (2): IGJ34_002844 [XUD04841.1]; IGJ34_000554 [XUD02613.1]
GH23 (1): IGJ34_001529 [XUD03563.1]
GH25 (2): IGJ34_002263 [XUD04292.1]; IGJ34_002418 [XUD04445.1]
GH32 (3): IGJ34_000511 [XUD02570.1]; IGJ34_000684 [XUD02737.1]; IGJ34_002861 [XUD04858.1]
GH36 (1): IGJ34_002858 [XUD04855.1]
GH38 (1): IGJ34_001186 [XUD03238.1]
GH39 (1): IGJ34_000491 [XUD02550.1]
GH65 (2): IGJ34_000135 [XUD02194.1]; IGJ34_002883 (fragment) [XUD04880.1]
GH73 (4): IGJ34_001029 [XUD03082.1]; IGJ34_001249 [XUD03301.1]; IGJ34_001508 [XUD03542.1]; IGJ34_000868 [XUD02921.1]
GH73+CBM50 (1): IGJ34_001600 [XUD03634.1]
GH73+CBM50+CBM50 (1): IGJ34_000437 [XUD02496.1]
GH73+CBM50+CBM50+CBM50+CBM50+CBM50+CBM50 (1): IGJ34_002642 [XUD04668.1]
GH125 (1): IGJ34_001189 [XUD03241.1]
GH170 (3): IGJ34_001405 (fragment) [XUD03439.1]; IGJ34_002600 [XUD04626.1]; IGJ34_001651 [XUD03685.1]
GHnc (1): IGJ34_000865 [XUD02918.1]
GT2 (10): IGJ34_002258 [XUD04287.1]; IGJ34_002274 [XUD04303.1]; IGJ34_000616 [XUD02675.1]; IGJ34_002269 [XUD04298.1]; IGJ34_002264 [XUD04293.1]; IGJ34_000283 [XUD02342.1]; IGJ34_002280 [XUD04309.1]; IGJ34_002282 [XUD04311.1]; IGJ34_000601 [XUD02660.1]; IGJ34_001205 [XUD03257.1]
GT2+GT2 (1): IGJ34_002268 [XUD04297.1]
GT4 (3): IGJ34_000656 [XUD02709.1]; IGJ34_000655 [XUD02708.1]; IGJ34_000613 [XUD02672.1]
GT28 (1): IGJ34_002428 [XUD04455.1]
GT51 (3): IGJ34_001992 [XUD04025.1]; IGJ34_001757 [XUD03790.1]; IGJ34_002843 [XUD04840.1]
GT119 (4): IGJ34_001109 [XUD03161.1]; IGJ34_001327 [XUD03362.1]; IGJ34_001386 [XUD03420.1]; IGJ34_001328 [XUD03363.1]
GT131 (1): IGJ34_000617 [XUD02676.1]
GTnc (1): IGJ34_002281 [XUD04310.1]
CE4 (1): IGJ34_003054 [XUD05040.1]
CE9 (1): IGJ34_001371 [XUD03405.1]
AA10 (1): IGJ34_000555 [XUD02614.1]
AA10+CBM5 (1): IGJ34_002891 [XUD04888.1]
CBM50 (3): IGJ34_000439 [XUD02498.1]; IGJ34_000483 [XUD02542.1]; IGJ34_002585 [XUD04611.1]